Molybdopterin biosynthesis in Pseudomonas syringae pv. coryli

Class: Cofactor biosynthesis. Proteins placed by automatic annotation (unreviewed entries).

Member: molybdopterin synthase (EC 2.8.1.12). Genes: ALO75_05220 (A0A0P9NJ34)
  2 [molybdopterin-synthase sulfur-carrier protein]-C-terminal-Gly-aminoethanethioate + cyclic pyranopterin phosphate + H2O = molybdopterin + 2 [molybdopterin-synthase sulfur-carrier protein]-C-terminal Gly-Gly + 2 H(+) [RHEA:26333]
Member: molybdopterin molybdotransferase (EC 2.10.1.1). Genes: ALO75_04183 (A0A0P9P361)
  adenylyl-molybdopterin + molybdate = Mo-molybdopterin + AMP + H(+) [RHEA:35047]
Member: GTP 3',8-cyclase (EC 4.1.99.22). Genes: moaA (ALO75_01738, A0A0N8R4L5)
  GTP + AH2 + S-adenosyl-L-methionine = (8S)-3',8-cyclo-7,8-dihydroguanosine 5'-triphosphate + 5'-deoxyadenosine + L-methionine + A + H(+) [RHEA:49576]
Member: cyclic pyranopterin monophosphate synthase (EC 4.6.1.17). Genes: moaC (ALO75_03669, A0A0N8R6B0)
  (8S)-3',8-cyclo-7,8-dihydroguanosine 5'-triphosphate = cyclic pyranopterin phosphate + diphosphate [RHEA:49580]
Other members. Genes: ALO75_03670 (A0A0P9N5V5), ALO75_00396 (A0A0P9NKR2)
